Pathway: Mismatch repair - Micromonospora chalcea
KEGG pathway mchl03430
Organism: Micromonospora chalcea (Prokaryotes > Bacteria > Actinomycetota > Micromonospora)
The steps and any description are KEGG's general ones. This genome's genes are matched to them by orthology.
Class: Genetic Information Processing > Replication and repair

## Genes
- PVK74_16675: ATP-dependent DNA helicase UvrD2 [K03657; EC 5.6.2.4]
- PVK74_16755: UvrD-helicase domain-containing protein [K03657; EC 5.6.2.4]
- pcrA (PVK74_17185): DNA helicase PcrA [K03657; EC 5.6.2.4]
- xseA (PVK74_25630): exodeoxyribonuclease VII large subunit [K03601; EC 3.1.11.6]
- PVK74_25625: exodeoxyribonuclease VII small subunit [K03602; EC 3.1.11.6]
- ssb (PVK74_15215): single-stranded DNA-binding protein [K03111]
- PVK74_20885: single-stranded DNA-binding protein [K03111]
- dnaE (PVK74_02155): DNA polymerase III subunit alpha [K02337; EC 2.7.7.7]
- dnaN (PVK74_21070): DNA polymerase III subunit beta [K02338; EC 2.7.7.7]
- PVK74_19905: DNA polymerase III subunit gamma and tau [K02343; EC 2.7.7.7]
- holA (PVK74_14590): DNA polymerase III subunit delta [K02340; EC 2.7.7.7]
- PVK74_23345: DNA polymerase III subunit delta' [K02341; EC 2.7.7.7]
- PVK74_12920: DEDD exonuclease domain-containing protein [K02342; EC 2.7.7.7]
- ligA (PVK74_27565): NAD-dependent DNA ligase LigA [K01972; EC 6.5.1.2]
